Organism: Dickeya dadantii 3937. Proteins placed by automatic annotation (unreviewed entries).

Sub-pathway: glycolate from 2-phosphoglycolate
Step 1 of 1: phosphoglycolate phosphatase (EC 3.1.3.18). Genes: gph (Dda3937_04187, E0SJR2)
  2-phosphoglycolate + H2O = glycolate + phosphate [RHEA:14369]

Pathway: glycolate biosynthesis (organic acid metabolism) in Dickeya dadantii 3937.
